External stimuli response > temperature > heat response > monogalactosyldiacylglycerol lipase (HIL1)
Brassica napus, MapMan bin assignment (PLAZA 5.0)

Identifier: 26.4.2.2
Parent bin: External stimuli response > temperature > heat response

Genes assigned to this bin (2):
- A04p08630
- C04p42390
